A KEGG organism pathway
Organism: Legionella oakridgensis (Prokaryotes > Bacteria > other Gammaproteobacteria > Legionella)
Genes are placed on KEGG's reference pathway by orthology. The organism may not use every step.

Reaction sequence 1 (genes listed for only part of it):
1) L-Leucine <=> 4-Methyl-2-oxopentanoate. Reaction R01090. No gene is listed for this step.
2) 4-Methyl-2-oxopentanoate + Enzyme N6-(lipoyl)lysine => [Dihydrolipoyllysine-residue (2-methylpropanoyl)transferase] S-(3-methylbutanoyl)dihydrolipoyllysine. 4-Methyl-2-oxopentanoate + Thiamin diphosphate <=> 3-Methyl-1-hydroxybutyl-ThPP + CO2 (R07601, EC 1.2.4.4). Catalysed by 2-oxoisovalerate dehydrogenase E1 component subunit alpha: Loa_01544; 2-oxoisovalerate dehydrogenase E1 component subunit beta: Loa_01543; 2-oxoisovalerate dehydrogenase E1 component: Loa_00611. Then: 3-Methyl-1-hydroxybutyl-ThPP + Enzyme N6-(lipoyl)lysine <=> [Dihydrolipoyllysine-residue (2-methylpropanoyl)transferase] S-(3-methylbutanoyl)dihydrolipoyllysine + Thiamin diphosphate (R07602, EC 1.2.4.4). Catalysed by 2-oxoisovalerate dehydrogenase E1 component subunit alpha: Loa_01544; 2-oxoisovalerate dehydrogenase E1 component subunit beta: Loa_01543; 2-oxoisovalerate dehydrogenase E1 component: Loa_00611.
3) [Dihydrolipoyllysine-residue (2-methylpropanoyl)transferase] S-(3-methylbutanoyl)dihydrolipoyllysine => 3-Methylbutanoyl-CoA + Enzyme N6-(dihydrolipoyl)lysine. 3-Methylbutanoyl-CoA + Enzyme N6-(dihydrolipoyl)lysine <=> CoA + [Dihydrolipoyllysine-residue (2-methylpropanoyl)transferase] S-(3-methylbutanoyl)dihydrolipoyllysine (R04097, EC 2.3.1.168). Catalysed by 2-oxoisovalerate dehydrogenase E2 component (dihydrolipoyl transacylase): Loa_01542.
4) Enzyme N6-(dihydrolipoyl)lysine => Enzyme N6-(lipoyl)lysine. Enzyme N6-(dihydrolipoyl)lysine + NAD+ <=> Enzyme N6-(lipoyl)lysine + NADH + H+ (R07618, EC 1.8.1.4). Catalysed by dihydrolipoyl dehydrogenase: Loa_02511, Loa_01811.
5) From the product of step 3: 3-Methylbutanoyl-CoA => 3-Methylcrotonyl-CoA. 3-Methylbutanoyl-CoA + FAD <=> 3-Methylcrotonyl-CoA + FADH2 (R04095, EC 1.3.8.4). Catalysed by isovaleryl-CoA dehydrogenase: Loa_02212.
6) 3-Methylcrotonyl-CoA => 3-Methylglutaconyl-CoA. ATP + 3-Methylcrotonyl-CoA + HCO3- <=> ADP + Orthophosphate + 3-Methylglutaconyl-CoA (R04138, EC 6.4.1.4). Catalysed by 3-methylcrotonyl-CoA carboxylase alpha subunit: Loa_02217; 3-methylcrotonyl-CoA carboxylase beta subunit: Loa_02215.
7) 3-Methylglutaconyl-CoA <=> (S)-3-Hydroxy-3-methylglutaryl-CoA. (S)-3-Hydroxy-3-methylglutaryl-CoA <=> 3-Methylglutaconyl-CoA + H2O (R02085, EC 4.2.1.18). Catalysed by methylglutaconyl-CoA hydratase: Loa_02216.
8) (S)-3-Hydroxy-3-methylglutaryl-CoA => Acetoacetate. (S)-3-Hydroxy-3-methylglutaryl-CoA <=> Acetyl-CoA + Acetoacetate (R01360, EC 4.1.3.4). Catalysed by hydroxymethylglutaryl-CoA lyase: Loa_02218.

Further reactions:
L-Leucine <=> 4-Methyl-2-oxopentanoate. L-Leucine + H2O + NAD+ <=> 4-Methyl-2-oxopentanoate + Ammonia + NADH + H+ (R01088, EC 1.4.1.9). Catalysed by leucine dehydrogenase: Loa_01827.
3-Methyl-2-oxobutanoic acid + Thiamin diphosphate => 2-Methyl-1-hydroxypropyl-ThPP. 3-Methyl-2-oxobutanoic acid + Thiamin diphosphate <=> 2-Methyl-1-hydroxypropyl-ThPP + CO2 (R07599, EC 1.2.4.4). Catalysed by 2-oxoisovalerate dehydrogenase E1 component subunit alpha: Loa_01544; 2-oxoisovalerate dehydrogenase E1 component subunit beta: Loa_01543; 2-oxoisovalerate dehydrogenase E1 component: Loa_00611.
2-Methyl-1-hydroxypropyl-ThPP + Enzyme N6-(lipoyl)lysine <=> [Dihydrolipoyllysine-residue (2-methylpropanoyl)transferase] S-(2-methylpropanoyl)dihydrolipoyllysine + Thiamin diphosphate (R07600, EC 1.2.4.4). Catalysed by 2-oxoisovalerate dehydrogenase E1 component subunit alpha: Loa_01544; 2-oxoisovalerate dehydrogenase E1 component subunit beta: Loa_01543; 2-oxoisovalerate dehydrogenase E1 component: Loa_00611.
(S)-3-Methyl-2-oxopentanoic acid + Thiamin diphosphate => 2-Methyl-1-hydroxybutyl-ThPP. (S)-3-Methyl-2-oxopentanoic acid + Thiamin diphosphate <=> 2-Methyl-1-hydroxybutyl-ThPP + CO2 (R07603, EC 1.2.4.4). Catalysed by 2-oxoisovalerate dehydrogenase E1 component subunit alpha: Loa_01544; 2-oxoisovalerate dehydrogenase E1 component subunit beta: Loa_01543; 2-oxoisovalerate dehydrogenase E1 component: Loa_00611.
Enzyme N6-(lipoyl)lysine + 2-Methyl-1-hydroxybutyl-ThPP => [Dihydrolipoyllysine-residue (2-methylpropanoyl)transferase] S-(2-methylbutanoyl)dihydrolipoyllysine + Thiamin diphosphate. 2-Methyl-1-hydroxybutyl-ThPP + Enzyme N6-(lipoyl)lysine <=> [Dihydrolipoyllysine-residue (2-methylpropanoyl)transferase] S-(2-methylbutanoyl)dihydrolipoyllysine + Thiamin diphosphate (R07604, EC 1.2.4.4). Catalysed by 2-oxoisovalerate dehydrogenase E1 component subunit alpha: Loa_01544; 2-oxoisovalerate dehydrogenase E1 component subunit beta: Loa_01543; 2-oxoisovalerate dehydrogenase E1 component: Loa_00611.
[Dihydrolipoyllysine-residue (2-methylpropanoyl)transferase] S-(2-methylbutanoyl)dihydrolipoyllysine => (S)-2-Methylbutanoyl-CoA + Enzyme N6-(dihydrolipoyl)lysine. (S)-2-Methylbutanoyl-CoA + Enzyme N6-(dihydrolipoyl)lysine <=> CoA + [Dihydrolipoyllysine-residue (2-methylpropanoyl)transferase] S-(2-methylbutanoyl)dihydrolipoyllysine (R03174, EC 2.3.1.168). Catalysed by 2-oxoisovalerate dehydrogenase E2 component (dihydrolipoyl transacylase): Loa_01542.
2-Methylbut-2-enoyl-CoA => (2S,3S)-3-Hydroxy-2-methylbutanoyl-CoA. (2S,3S)-3-Hydroxy-2-methylbutanoyl-CoA <=> 2-Methylbut-2-enoyl-CoA + H2O (R04204, EC 4.2.1.17). Catalysed by 3-hydroxyacyl-CoA dehydrogenase / enoyl-CoA hydratase / 3-hydroxybutyryl-CoA epimerase: fadB (Loa_01510).
(2S,3S)-3-Hydroxy-2-methylbutanoyl-CoA <=> 2-Methylacetoacetyl-CoA. (2S,3S)-3-Hydroxy-2-methylbutanoyl-CoA + NAD+ <=> 2-Methylacetoacetyl-CoA + NADH + H+ (R04203, EC 1.1.1.35). Catalysed by 3-hydroxyacyl-CoA dehydrogenase / enoyl-CoA hydratase / 3-hydroxybutyryl-CoA epimerase: fadB.
2-Methylacetoacetyl-CoA => Propanoyl-CoA + Acetyl-CoA. Propanoyl-CoA + Acetyl-CoA <=> CoA + 2-Methylacetoacetyl-CoA (R00927, EC 2.3.1.16). Catalysed by acetyl-CoA acyltransferase: Loa_01629.
Acetyl-CoA <=> Acetoacetyl-CoA. 2 Acetyl-CoA <=> CoA + Acetoacetyl-CoA (R00238, EC 2.3.1.16, 2.3.1.9). Catalysed by acetyl-CoA C-acetyltransferase: fadA (Loa_01509), Loa_02213; acetyl-CoA acyltransferase: Loa_01629.
[Dihydrolipoyllysine-residue (2-methylpropanoyl)transferase] S-(2-methylpropanoyl)dihydrolipoyllysine => 2-Methylpropanoyl-CoA + Enzyme N6-(dihydrolipoyl)lysine. 2-Methylpropanoyl-CoA + Enzyme N6-(dihydrolipoyl)lysine <=> CoA + [Dihydrolipoyllysine-residue (2-methylpropanoyl)transferase] S-(2-methylpropanoyl)dihydrolipoyllysine (R02662, EC 2.3.1.168). Catalysed by 2-oxoisovalerate dehydrogenase E2 component (dihydrolipoyl transacylase): Loa_01542.
2-Methylprop-2-enoyl-CoA => (S)-3-Hydroxyisobutyryl-CoA. 2-Methylprop-2-enoyl-CoA + H2O <=> (S)-3-Hydroxyisobutyryl-CoA (R04224, EC 4.2.1.17). Catalysed by 3-hydroxyacyl-CoA dehydrogenase / enoyl-CoA hydratase / 3-hydroxybutyryl-CoA epimerase: fadB.
(S)-3-Hydroxyisobutyrate <=> (S)-Methylmalonate semialdehyde. (S)-3-Hydroxyisobutyrate + NAD+ <=> (S)-Methylmalonate semialdehyde + NADH + H+ (R05066, EC 1.1.1.31). Catalysed by 3-hydroxyisobutyrate dehydrogenase: Loa_00157.
3-Methylcrotonyl-CoA <=> 3-Hydroxyisovaleryl-CoA. 3-Hydroxyisovaleryl-CoA <=> 3-Methylcrotonyl-CoA + H2O (R04137, EC 4.2.1.17). Catalysed by 3-hydroxyacyl-CoA dehydrogenase / enoyl-CoA hydratase / 3-hydroxybutyryl-CoA epimerase: fadB.
Acetoacetate => Acetoacetyl-CoA. ATP + Acetoacetate + CoA <=> AMP + Diphosphate + Acetoacetyl-CoA (R01357, EC 6.2.1.16). Catalysed by acetoacetyl-CoA synthetase: Loa_02223.
L-Valine <=> 3-Methyl-2-oxobutanoic acid. L-Valine + H2O + NAD+ <=> 3-Methyl-2-oxobutanoic acid + Ammonia + NADH + H+ (R01434, EC 1.4.1.9). Catalysed by leucine dehydrogenase: Loa_01827.
2-Methyl-3-oxopropanoate => Propanoyl-CoA. 2-Methyl-3-oxopropanoate + CoA + NAD+ <=> Propanoyl-CoA + CO2 + NADH + H+ (R00922, EC 1.2.1.27). Catalysed by malonate-semialdehyde dehydrogenase (acetylating) / methylmalonate-semialdehyde dehydrogenase: Loa_00158.

Name of this pathway: Valine, leucine and isoleucine degradation - Legionella oakridgensis
KEGG pathway lok00280
Class: Metabolism > Amino acid metabolism
